Ribosome - Dermacentor silvarum
KEGG pathway dsv03010
Organism: Dermacentor silvarum (Eukaryotes > Animals > other Arthropods > Chelicerates)
Derived from the reference map by orthology, which does not show that the pathway is active here.
Class: Genetic Information Processing > Translation

## Genes
  119432061: small subunit ribosomal RNA [K01979]
  119432062: small subunit ribosomal RNA [K01979]
  119437964: small subunit ribosomal RNA [K01979]
  119446991: small subunit ribosomal RNA [K01979]
  119451188: small subunit ribosomal RNA [K01979]
  119451190: small subunit ribosomal RNA [K01979]
  119451191: small subunit ribosomal RNA [K01979]
  119451192: small subunit ribosomal RNA [K01979]
  119451194: small subunit ribosomal RNA [K01979]
  119451195: small subunit ribosomal RNA [K01979]
  119451196: small subunit ribosomal RNA [K01979]
  119451197: small subunit ribosomal RNA [K01979]
  119451198: small subunit ribosomal RNA [K01979]
  119451199: small subunit ribosomal RNA [K01979]
  119451200: small subunit ribosomal RNA [K01979]
  119451202: small subunit ribosomal RNA [K01979]
  119451203: small subunit ribosomal RNA [K01979]
  119451204: small subunit ribosomal RNA [K01979]
  119451205: small subunit ribosomal RNA [K01979]
  119451206: small subunit ribosomal RNA [K01979]
  119451207: small subunit ribosomal RNA [K01979]
  119451208: small subunit ribosomal RNA [K01979]
  119451210: small subunit ribosomal RNA [K01979]
  119451211: small subunit ribosomal RNA [K01979]
  119451212: small subunit ribosomal RNA [K01979]
  119451214: small subunit ribosomal RNA [K01979]
  119451215: small subunit ribosomal RNA [K01979]
  119451216: small subunit ribosomal RNA [K01979]
  119451217: small subunit ribosomal RNA [K01979]
  119451218: small subunit ribosomal RNA [K01979]
  119451219: small subunit ribosomal RNA [K01979]
  119451220: small subunit ribosomal RNA [K01979]
  119451221: small subunit ribosomal RNA [K01979]
  119451222: small subunit ribosomal RNA [K01979]
  119451223: small subunit ribosomal RNA [K01979]
  119451226: small subunit ribosomal RNA [K01979]
  119451227: small subunit ribosomal RNA [K01979]
  119451228: small subunit ribosomal RNA [K01979]
  119451229: small subunit ribosomal RNA [K01979]
  119451230: small subunit ribosomal RNA [K01979]
  119451231: small subunit ribosomal RNA [K01979]
  119451232: small subunit ribosomal RNA [K01979]
  119451233: small subunit ribosomal RNA [K01979]
  119451234: small subunit ribosomal RNA [K01979]
  119451235: small subunit ribosomal RNA [K01979]
  119451237: small subunit ribosomal RNA [K01979]
  119451238: small subunit ribosomal RNA [K01979]
  119451239: small subunit ribosomal RNA [K01979]
  119451240: small subunit ribosomal RNA [K01979]
  119451242: small subunit ribosomal RNA [K01979]
  119459819: small subunit ribosomal RNA [K01979]
  119432064: large subunit ribosomal RNA [K01982]
  119434809: large subunit ribosomal RNA [K01982]
  119451246: large subunit ribosomal RNA [K01982]
  119451247: large subunit ribosomal RNA [K01982]
  119451248: large subunit ribosomal RNA [K01982]
  119451249: large subunit ribosomal RNA [K01982]
  119451250: large subunit ribosomal RNA [K01982]
  119451251: large subunit ribosomal RNA [K01982]
  119451254: large subunit ribosomal RNA [K01982]
  119451255: large subunit ribosomal RNA [K01982]
  119451256: large subunit ribosomal RNA [K01982]
  119443218: 5S ribosomal RNA [K01981]
  119443271: 5S ribosomal RNA [K01981]
  119446888: 5S ribosomal RNA [K01981]
  119446894: 5S ribosomal RNA [K01981]
  119446905: 5S ribosomal RNA [K01981]
  119446917: 5S ribosomal RNA [K01981]
  119446928: 5S ribosomal RNA [K01981]
  119446941: 5S ribosomal RNA [K01981]
  119446953: 5S ribosomal RNA [K01981]
  119446965: 5S ribosomal RNA [K01981]
  119446976: 5S ribosomal RNA [K01981]
  119446988: 5S ribosomal RNA [K01981]
  119446992: 5S ribosomal RNA [K01981]
  119446993: 5S ribosomal RNA [K01981]
  119446994: 5S ribosomal RNA [K01981]
  119446995: 5S ribosomal RNA [K01981]
  119447004: 5S ribosomal RNA [K01981]
  119447016: 5S ribosomal RNA [K01981]
  119447028: 5S ribosomal RNA [K01981]
  119451051: 5S ribosomal RNA [K01981]
  119451057: 5S ribosomal RNA [K01981]
  119451069: 5S ribosomal RNA [K01981]
  119451081: 5S ribosomal RNA [K01981]
  119451093: 5S ribosomal RNA [K01981]
  119451103: 5S ribosomal RNA [K01981]
  119451114: 5S ribosomal RNA [K01981]
  119451126: 5S ribosomal RNA [K01981]
  119451138: 5S ribosomal RNA [K01981]
  119451152: 5S ribosomal RNA [K01981]
  119451164: 5S ribosomal RNA [K01981]
  119451170: 5S ribosomal RNA [K01981]
  119451177: 5S ribosomal RNA [K01981]
  119451189: 5S ribosomal RNA [K01981]
  119451201: 5S ribosomal RNA [K01981]
  119451213: 5S ribosomal RNA [K01981]
  119451224: 5S ribosomal RNA [K01981]
  119451236: 5S ribosomal RNA [K01981]
  119451243: 5S ribosomal RNA [K01981]
  119451244: 5S ribosomal RNA [K01981]
  119451245: 5S ribosomal RNA [K01981]
  119451253: 5S ribosomal RNA [K01981]
  119451259: 5S ribosomal RNA [K01981]
  119451291: 5S ribosomal RNA [K01981]
  119451294: 5S ribosomal RNA [K01981]
  119459755: 5S ribosomal RNA [K01981]
  119432032: 5.8S ribosomal RNA [K01986]
  119432090: 5.8S ribosomal RNA [K01986]
  119432102: 5.8S ribosomal RNA [K01986]
  119434808: 5.8S ribosomal RNA [K01986]
  119437793: 5.8S ribosomal RNA [K01986]
  119446998: 5.8S ribosomal RNA [K01986]
  119451052: 5.8S ribosomal RNA [K01986]
  119451053: 5.8S ribosomal RNA [K01986]
  119451054: 5.8S ribosomal RNA [K01986]
  119451055: 5.8S ribosomal RNA [K01986]
  119451056: 5.8S ribosomal RNA [K01986]
  119451058: 5.8S ribosomal RNA [K01986]
  119451059: 5.8S ribosomal RNA [K01986]
  119451060: 5.8S ribosomal RNA [K01986]
  119451062: 5.8S ribosomal RNA [K01986]
  119451063: 5.8S ribosomal RNA [K01986]
  119451064: 5.8S ribosomal RNA [K01986]
  119451065: 5.8S ribosomal RNA [K01986]
  119451066: 5.8S ribosomal RNA [K01986]
  119451067: 5.8S ribosomal RNA [K01986]
  119451068: 5.8S ribosomal RNA [K01986]
  119451070: 5.8S ribosomal RNA [K01986]
  119451071: 5.8S ribosomal RNA [K01986]
  119451072: 5.8S ribosomal RNA [K01986]
  119451073: 5.8S ribosomal RNA [K01986]
  119451074: 5.8S ribosomal RNA [K01986]
  119451075: 5.8S ribosomal RNA [K01986]
  119451076: 5.8S ribosomal RNA [K01986]
  119451078: 5.8S ribosomal RNA [K01986]
  119451079: 5.8S ribosomal RNA [K01986]
  119451080: 5.8S ribosomal RNA [K01986]
  119451082: 5.8S ribosomal RNA [K01986]
  119451083: 5.8S ribosomal RNA [K01986]
  119451084: 5.8S ribosomal RNA [K01986]
  119451085: 5.8S ribosomal RNA [K01986]
  119451086: 5.8S ribosomal RNA [K01986]
  119451087: 5.8S ribosomal RNA [K01986]
  119451089: 5.8S ribosomal RNA [K01986]
  119451090: 5.8S ribosomal RNA [K01986]
  119451091: 5.8S ribosomal RNA [K01986]
  119451092: 5.8S ribosomal RNA [K01986]
  119451094: 5.8S ribosomal RNA [K01986]
  119451095: 5.8S ribosomal RNA [K01986]
  119451096: 5.8S ribosomal RNA [K01986]
  119451097: 5.8S ribosomal RNA [K01986]
  119451098: 5.8S ribosomal RNA [K01986]
  119451099: 5.8S ribosomal RNA [K01986]
  119451100: 5.8S ribosomal RNA [K01986]
  119451101: 5.8S ribosomal RNA [K01986]
  119451102: 5.8S ribosomal RNA [K01986]
  119451292: 5.8S ribosomal RNA [K01986]
  119451293: 5.8S ribosomal RNA [K01986]
  119451296: 5.8S ribosomal RNA [K01986]
  119451297: 5.8S ribosomal RNA [K01986]
  119451298: 5.8S ribosomal RNA [K01986]
  119451299: 5.8S ribosomal RNA [K01986]
  119451300: 5.8S ribosomal RNA [K01986]
  119465437: 5.8S ribosomal RNA [K01986]
  12S_rRNA: 12S ribosomal RNA [K26191]
  16S_rRNA: 16S ribosomal RNA [K26192]
  119453169: 40S ribosomal protein SA [K02998]
  119453170: 40S ribosomal protein SA isoform X1 [K02998]
  RpS2 (119452862): 40S ribosomal protein S2 [K02981]
  RpS3 (119449476): 40S ribosomal protein S3 isoform X2 [K02985]
  RpS3A (119449536): 40S ribosomal protein S3a isoform X1 [K02984]
  RpS4 (119461301): 40S ribosomal protein S4 [K02987]
  119436347: uncharacterized protein LOC119436347 [K02989]
  119434628: LOW QUALITY PROTEIN: 40S ribosomal protein S6 [K02991]
  119435729: LOW QUALITY PROTEIN: 40S ribosomal protein S6-like [K02991]
  RpS7 (119466464): 40S ribosomal protein S7-like [K02993]
  RpS8 (119450705): 40S ribosomal protein S8 [K02995]
  RpS9 (119452983): 40S ribosomal protein S9 [K02997]
  119449882: 40S ribosomal protein S10 [K02947]
  RpS11 (119453492): 40S ribosomal protein S11 [K02949]
  RpS12 (119466387): 40S ribosomal protein S12 [K02951]
  RpS13 (119442438): 40S ribosomal protein S13 [K02953]
  119435933: 40S ribosomal protein S14 [K02955]
  RpS15 (119442849): 40S ribosomal protein S15 [K02958]
  119453691: 40S ribosomal protein S15a [K02957]
  RpS16 (119449885): 40S ribosomal protein S16 [K02960]
  RpS17 (119443031): 40S ribosomal protein S17 isoform X1 [K02962]
  RpS18 (119461337): 40S ribosomal protein S18 isoform X1 [K02964]
  119456435: 40S ribosomal protein S19 [K02966]
  RpS20 (119465837): 40S ribosomal protein S20 [K02969]
  RpS21 (119431382): 40S ribosomal protein S21 [K02971]
  RpS23 (119461678): 40S ribosomal protein S23 isoform X1 [K02973]
  RpS24 (119437269): 40S ribosomal protein S24 [K02974]
  RpS25 (119456470): 40S ribosomal protein S25-like [K02975]
  RpS26 (119442540): 40S ribosomal protein S26 [K02976]
  RpS27 (119456079): 40S ribosomal protein S27 [K02978]
  RpS30 (119460796): FAU ubiquitin-like and ribosomal protein S30 [K02983]
  119436517: receptor of activated protein C kinase 1-like isoform X1 [K14753]
  Rack1 (119437037): receptor of activated protein C kinase 1 [K14753]
  mRpS2 (119458320): 28S ribosomal protein S2, mitochondrial [K02967]
  mRpS5 (119457971): 28S ribosomal protein S5, mitochondrial [K02988]
  119460560: probable 28S ribosomal protein S6, mitochondrial [K02990]
  119460568: probable 28S ribosomal protein S6, mitochondrial [K02990]
  mRpS7 (119442847): 28S ribosomal protein S7, mitochondrial [K02992]
  mRpS9 (119461905): 28S ribosomal protein S9, mitochondrial-like [K02996]
  119458020: 28S ribosomal protein S10, mitochondrial-like [K02946]
  119458031: 28S ribosomal protein S10, mitochondrial-like [K02946]
  mRpS11 (119442519): 28S ribosomal protein S11, mitochondrial-like [K02948]
  119457531: 40S ribosomal protein S12, mitochondrial [K02950]
  mRpS14 (119450424): 28S ribosomal protein S14, mitochondrial [K02954]
  bonsai (119460527): 28S ribosomal protein S15, mitochondrial [K02956]
  mRpS16 (119461199): probable 28S ribosomal protein S16, mitochondrial [K02959]
  mRpS17 (119465724): 28S ribosomal protein S17, mitochondrial-like [K02961]
  mRpS18A (119457798): 39S ribosomal protein S18a, mitochondrial [K02963]
  mRpS18C (119459327): 28S ribosomal protein S18c, mitochondrial-like [K02963]
  mRpS21 (119432963): 28S ribosomal protein S21, mitochondrial [K02970]
  mRpS18B (119436612): uncharacterized protein LOC119436612 [K16174]
  119434512: 28S ribosomal protein S22, mitochondrial-like [K17401]
  119463817: 28S ribosomal protein S22, mitochondrial-like [K17401]
  mRpS23 (119445370): 28S ribosomal protein S23, mitochondrial isoform X1 [K17402]
  mRpS24 (119436864): 28S ribosomal protein S24, mitochondrial [K17403]
  mRpS25 (119460704): probable 28S ribosomal protein S25, mitochondrial [K17404]
  mRpS26 (119441879): probable 28S ribosomal protein S26, mitochondrial [K17405]
  119446338: uncharacterized protein LOC119446338 [K17406]
  mRpS28 (119461429): 28S ribosomal protein S28, mitochondrial [K17407]
  mRpS29 (119442389): 28S ribosomal protein S29, mitochondrial-like [K17408]
  mRpS30 (119442564): 39S ribosomal protein S30, mitochondrial [K17409]
  mRpS31 (119461564): 28S ribosomal protein S31, mitochondrial isoform X1 [K17410]
  mRpS34 (119466472): uncharacterized protein LOC119466472 [K17412]
  mRpS35 (119432920): 28S ribosomal protein S35, mitochondrial [K17413]
  119442662: alpha-ketoglutarate dehydrogenase component 4-like isoform X3 [K17414]
  119436587: uncharacterized protein LOC119436587 [K27290]
  119446539: uncharacterized protein LOC119446539 [K16830]
  119461423: protein PTCD3 homolog, mitochondrial [K17659]
  RpL3 (119453086): LOW QUALITY PROTEIN: 60S ribosomal protein L3-like [K02925]
  RpL4 (119455457): 60S ribosomal protein L4-A [K02930]
  RpL5 (119450258): 60S ribosomal protein L5-A [K02932]
  RpL6 (119446203): 60S ribosomal protein L6 [K02934]
  RpL7 (119450361): 60S ribosomal protein L7 isoform X1 [K02937]
  RpL7A (119442728): 60S ribosomal protein L7a [K02936]
  RpL8 (119441889): 60S ribosomal protein L8 [K02938]
  RpL9 (119449787): 60S ribosomal protein L9 [K02940]
  119453495: 60S ribosomal protein L10-like [K02866]
  RpL10 (119453506): 60S ribosomal protein L10 [K02866]
  119437284: 60S ribosomal protein L10a-2-like [K02865]
  119458476: 60S ribosomal protein L10a-2 [K02865]
  119463859: 60S ribosomal protein L10a-2-like [K02865]
  RpL10Ab (119464183): 60S ribosomal protein L10a [K02865]
  119464962: 60S ribosomal protein L10a-2 [K02865]
  RpL11 (119461053): 60S ribosomal protein L11 [K02868]
  RpL12 (119432975): 60S ribosomal protein L12 [K02870]
  119433418: 60S ribosomal protein L13 [K02873]
  119434352: 60S ribosomal protein L13 [K02873]
  RpL13A (119461359): 60S ribosomal protein L13a-like [K02872]
  RpL14 (119433176): 60S ribosomal protein L14-like isoform X1 [K02875]
  RpL15 (119433860): 60S ribosomal protein L15 [K02877]
  119442679: 60S ribosomal protein L17 [K02880]
  119442682: 60S ribosomal protein L17 [K02880]
  RpL18 (119453198): 60S ribosomal protein L18 [K02883]
  RpL18A (119460925): 60S ribosomal protein L18a [K02882]
  RpL19 (119450508): 60S ribosomal protein L19 [K02885]
  119449863: 60S ribosomal protein L21 [K02889]
  119455848: 60S ribosomal protein L21-like [K02889]
  119453448: 60S ribosomal protein L23 [K02894]
  119456272: 60S ribosomal protein L23 [K02894]
  RpL23A (119461302): 60S ribosomal protein L23a [K02893]
  RpL24-like (119442473): probable ribosome biogenesis protein RLP24 [K02896]
  RpL24 (119460877): 60S ribosomal protein L24 [K02896]
  RpL26 (119460849): 60S ribosomal protein L26 [K02898]
  RpL27 (119442030): 60S ribosomal protein L27 isoform X2 [K02901]
  RpL27A (119450896): 60S ribosomal protein L27a [K02900]
  RpL28 (119436688): 60S ribosomal protein L28 isoform X2 [K02903]
  RpL29 (119465828): 60S ribosomal protein L29-like [K02905]
  RpL30 (119450501): LOW QUALITY PROTEIN: 60S ribosomal protein L30-like [K02908]
  RpL31 (119450247): 60S ribosomal protein L31-like [K02910]
  RpL32 (119433925): 60S ribosomal protein L32 [K02912]
  119437635: 60S ribosomal protein L34-like [K02915]
  RpL35 (119437657): 60S ribosomal protein L35 [K02918]
  RpL35A (119441391): 60S ribosomal protein L35a [K02917]
  RpL36 (119442041): 60S ribosomal protein L36 [K02920]
  RpL37a (119433076): 60S ribosomal protein L37-like [K02922]
  RpL37A (119441931): 60S ribosomal protein L37a-like [K02921]
  119456469: ubiquitin-60S ribosomal protein L40 [K02927]
  RpL36A (119464472): ribosomal protein rpl-36.A isoform X2 [K02929]
  RpLP0 (119450073): 60S acidic ribosomal protein P0 [K02941]
  RpLP1 (119461833): LOW QUALITY PROTEIN: 60S acidic ribosomal protein P1-like [K02942]
  119435688: 60S acidic ribosomal protein P2 [K02943]
  119446587: 60S acidic ribosomal protein P2 [K02943]
  mRpL1 (119436482): 50S ribosomal protein L1-like isoform X1 [K02863]
  mRpL2 (119461073): 39S ribosomal protein L2, mitochondrial [K02886]
  mRpL3 (119436348): 39S ribosomal protein L3, mitochondrial-like [K02906]
  mRpL4 (119457741): 39S ribosomal protein L4, mitochondrial [K02926]
  mRpL9 (119456033): 39S ribosomal protein L9, mitochondrial [K02939]
  mRpL10 (119442371): 39S ribosomal protein L10, mitochondrial [K02864]
  mRpL11 (119458643): 39S ribosomal protein L11, mitochondrial [K02867]
  mRpL12 (119452822): 39S ribosomal protein L12, mitochondrial [K02935]
  mRpL13 (119465995): 39S ribosomal protein L13, mitochondrial-like [K02871]
  mRpL14 (119463904): 39S ribosomal protein L14, mitochondrial [K02874]
  mRpL15 (119437420): 39S ribosomal protein L15, mitochondrial [K02876]
  mRpL16 (119431393): 39S ribosomal protein L16, mitochondrial isoform X1 [K02878]
  mRpL17 (119461677): 39S ribosomal protein L17, mitochondrial isoform X1 [K02879]
  mRpL18 (119445365): 39S ribosomal protein L18, mitochondrial [K02881]
  mRpL19 (119461378): 39S ribosomal protein L19, mitochondrial [K02884]
  mRpL20 (119445362): 39S ribosomal protein L20, mitochondrial-like [K02887]
  mRpL21 (119461638): 39S ribosomal protein L21, mitochondrial [K02888]
  mRpL22 (119457904): 39S ribosomal protein L22, mitochondrial [K02890]
  mRpL23 (119464591): 39S ribosomal protein L23, mitochondrial [K02892]
  mRpL24 (119442515): LOW QUALITY PROTEIN: probable 39S ribosomal protein L24, mitochondrial [K02895]
  mRpL27 (119453446): 39S ribosomal protein L27, mitochondrial-like [K02899]
  119433423: 39S ribosomal protein L28, mitochondrial isoform X1 [K02902]
  119447203: 39S ribosomal protein L28, mitochondrial-like [K02902]
  mRpL30 (119449762): 39S ribosomal protein L30, mitochondrial [K02907]
  119455332: 39S ribosomal protein L32, mitochondrial [K02911]
  119455334: 39S ribosomal protein L32, mitochondrial-like [K02911]
  mRpL35 (119457207): 39S ribosomal protein L35, mitochondrial-like [K02916]
  mRpL37 (119456434): 39S ribosomal protein L37, mitochondrial [K17418]
  mRpL38 (119464993): 39S ribosomal protein L38, mitochondrial-like [K17419]
  mRpL39 (119436161): 39S ribosomal protein L39, mitochondrial [K17420]
  mRpL40 (119455751): 39S ribosomal protein L40, mitochondrial [K17421]
  mRpL41 (119456344): 39S ribosomal protein L41, mitochondrial [K17422]
  mRpL42 (119461493): 39S ribosomal protein L42, mitochondrial-like [K17423]
  119464497: LOW QUALITY PROTEIN: 39S ribosomal protein L43, mitochondrial-like [K17424]
  119464499: 39S ribosomal protein L43, mitochondrial [K17424]
  mRpL44 (119443032): 39S ribosomal protein L44, mitochondrial [K17425; EC 3.1.26.-]
  mRpL45 (119456105): probable 39S ribosomal protein L45, mitochondrial [K17426]
  mRpL46 (119466470): 39S ribosomal protein L46, mitochondrial-like [K17427]
  mRpL47 (119445721): 39S ribosomal protein L47, mitochondrial [K17428]
  mRpL48 (119449609): 39S ribosomal protein L48, mitochondrial-like [K17429]
  mRpL51 (119445954): 39S ribosomal protein L51, mitochondrial-like isoform X2 [K17432]
  mRpL52 (119463781): 39S ribosomal protein L52, mitochondrial-like [K17433]
  mRpL53 (119451033): uncharacterized protein LOC119451033 isoform X1 [K17434]
  mRpL54 (119442471): 39S ribosomal protein L54, mitochondrial-like [K17435]
  mRpL55 (119461568): 39S ribosomal protein L55, mitochondrial [K17436]
  119442391: ribosomal protein 63, mitochondrial-like [K29076]
  119453166: peptidyl-tRNA hydrolase ICT1, mitochondrial [K15033; EC 3.1.1.29]
  119453210: peptidyl-tRNA hydrolase ICT1, mitochondrial [K15033; EC 3.1.1.29]
  CRIF (119450139): growth arrest and DNA damage-inducible proteins-interacting protein 1 [K29077]
